Organism: Carpinus fangiana
Source: MapMan bin assignment (PLAZA 5.0)

Genes assigned to this bin (1):
- Cfa008725

MapMan bin: DNA damage response > base excision repair (BER) > uracil repair DNA glycosylase (UNG)
Identifier: 14.5.9
Parent bin: DNA damage response > base excision repair (BER)
